A KEGG organism pathway
Organism: Pseudomonas avellanae (Prokaryotes > Bacteria > other Gammaproteobacteria > Pseudomonas)
The steps and any description are KEGG's general ones. This genome's genes are matched to them by orthology.

Genes
- BKM03_02670: 3'-5' exonuclease [K02342; EC 2.7.7.7]
- BKM03_10510: DNA polymerase III subunit epsilon [K02342; EC 2.7.7.7]
- BKM03_25070: 3'-5' exonuclease [K02342; EC 2.7.7.7]
- BKM03_08670: DNA polymerase III subunit alpha [K02337; EC 2.7.7.7]
- BKM03_10915: DNA polymerase III subunit gamma/tau [K02343; EC 2.7.7.7]
- holB (BKM03_09880): DNA polymerase III subunit delta' [K02341; EC 2.7.7.7]
- BKM03_25290: DNA polymerase III subunit delta [K02340; EC 2.7.7.7]
- BKM03_07150: DNA polymerase III subunit chi [K02339; EC 2.7.7.7]
- BKM03_00010: DNA polymerase III subunit beta [K02338; EC 2.7.7.7]
- BKM03_25925: replicative DNA helicase [K02314; EC 5.6.2.3]
- BKM03_03030: DNA primase [K02316; EC 2.7.7.101]
- BKM03_03695: single-stranded DNA-binding protein [K03111]
- BKM03_31440: single-stranded DNA-binding protein [K03111]
- BKM03_10505: ribonuclease HI [K03469; EC 3.1.26.4]
- BKM03_08665: ribonuclease HII [K03470; EC 3.1.26.4]
- BKM03_01955: DNA polymerase I [K02335; EC 2.7.7.7]
- BKM03_02185: NAD-dependent DNA ligase LigB [K01972; EC 6.5.1.2]
- BKM03_10840: NAD-dependent DNA ligase LigA [K01972; EC 6.5.1.2]
- BKM03_05365: DNA helicase [K10742; EC 5.6.2.3, 3.1.-.-]

The pathway described above: DNA replication - Pseudomonas avellanae
KEGG pathway pavl03030
Class: Genetic Information Processing > Replication and repair
